Purine biosynthesis in Bacteriovorax stolpii DSM 12778

Genome GCF_002872415.1 (Bdellovibrionota); 15 of 20 orthologous groups present.

- PurF, Glutamine phosphoribosylpyrophosphate amidotransferase (COG0034; EC 2.4.2.14): C0V70_RS06850 (WP_102243124.1, 498 aa)
  5-phospho-beta-D-ribosylamine + L-glutamate + diphosphate = 5-phospho-alpha-D-ribose 1-diphosphate + L-glutamine + H2O
- PurD, Phosphoribosylamine-glycine ligase (COG0151; EC 6.3.4.13): C0V70_RS06860 (WP_158649602.1, 430 aa)
  5-phospho-beta-D-ribosylamine + glycine + ATP = N(1)-(5-phospho-beta-D-ribosyl)glycinamide + ADP + phosphate + H(+)
- PurN, Folate-dependent phosphoribosylglycinamide formyltransferase (COG0299; EC 2.1.2.2): C0V70_RS06865 (WP_158649603.1, 192 aa)
  N(1)-(5-phospho-beta-D-ribosyl)glycinamide + (6R)-10-formyltetrahydrofolate = N(2)-formyl-N(1)-(5-phospho-beta-D-ribosyl)glycinamide + (6S)-5,6,7,8-tetrahydrofolate + H(+)
- PurL1, Phosphoribosylformylglycinamidine (FGAM) synthase, synthetase domain (COG0046; EC 6.3.5.3): C0V70_RS06870 (WP_102243128.1, 1028 aa)
  N(2)-formyl-N(1)-(5-phospho-beta-D-ribosyl)glycinamide + L-glutamine + ATP + H2O = 2-formamido-N(1)-(5-O-phospho-beta-D-ribosyl)acetamidine + L-glutamate + ADP + phosphate + H(+)
- PurL2, Phosphoribosylformylglycinamidine (FGAM) synthase, glutamine amidotransferase domain (COG0047; EC 6.3.5.3): C0V70_RS06875 (WP_102243129.1, 256 aa)
  N(2)-formyl-N(1)-(5-phospho-beta-D-ribosyl)glycinamide + L-glutamine + ATP + H2O = 2-formamido-N(1)-(5-O-phospho-beta-D-ribosyl)acetamidine + L-glutamate + ADP + phosphate + H(+)
- PurM, Phosphoribosylaminoimidazole (AIR) synthetase (COG0150; EC 6.3.3.1): C0V70_RS06885 (WP_102243131.1, 333 aa)
  2-formamido-N(1)-(5-O-phospho-beta-D-ribosyl)acetamidine + ATP = 5-amino-1-(5-phospho-beta-D-ribosyl)imidazole + ADP + phosphate + H(+)
- PurK, Phosphoribosylaminoimidazole carboxylase (NCAIR synthetase) (COG0026; EC 6.3.4.18): C0V70_RS06845 (WP_158649601.1, 381 aa)
  5-amino-1-(5-phospho-beta-D-ribosyl)imidazole + hydrogencarbonate + ATP = 5-carboxyamino-1-(5-phospho-D-ribosyl)imidazole + ADP + phosphate + 2 H(+)
- PurE, Phosphoribosylcarboxyaminoimidazole (NCAIR) mutase (COG0041; EC 5.4.99.18): C0V70_RS06840 (WP_102243122.1, 170 aa)
  5-carboxyamino-1-(5-phospho-D-ribosyl)imidazole + H(+) = 5-amino-1-(5-phospho-D-ribosyl)imidazole-4-carboxylate
- PurC, Phosphoribosylaminoimidazole-succinocarboxamide (SAICAR) synthase (COG0152; EC 6.3.2.6): C0V70_RS06855 (WP_102243125.1, 382 aa)
  5-amino-1-(5-phospho-D-ribosyl)imidazole-4-carboxylate + L-aspartate + ATP = (2S)-2-[5-amino-1-(5-phospho-beta-D-ribosyl)imidazole-4-carboxamido]succinate + ADP + phosphate + 2 H(+)
- PurB, Adenylosuccinate lyase (COG0015; EC 4.3.2.2): C0V70_RS06895 (WP_102243133.1, 434 aa)
  (1) N(6)-(1,2-dicarboxyethyl)-AMP = fumarate + AMP. (2) (2S)-2-[5-amino-1-(5-phospho-beta-D-ribosyl)imidazole-4-carboxamido]succinate = 5-amino-1-(5-phospho-beta-D-ribosyl)imidazole-4-carboxamide + fumarate
- PurH, Phosphoribosylaminoimidazolecarboxamide formyltransferase (AICAR transformylase) (COG0138; EC 2.1.2.3): C0V70_RS06880 (WP_102243130.1, 530 aa)
  (6R)-10-formyltetrahydrofolate + 5-amino-1-(5-phospho-beta-D-ribosyl)imidazole-4-carboxamide = 5-formamido-1-(5-phospho-D-ribosyl)imidazole-4-carboxamide + (6S)-5,6,7,8-tetrahydrofolate
- PurA, Adenylosuccinate synthase (COG0104; EC 6.3.4.4): C0V70_RS15450 (WP_102244768.1, 426 aa)
  IMP + L-aspartate + GTP = N(6)-(1,2-dicarboxyethyl)-AMP + GDP + phosphate + 2 H(+)
- GuaB, IMP dehydrogenase/GMP reductase (COG0516; EC 1.1.1.205): C0V70_RS06975 (WP_102243148.1, 489 aa), C0V70_RS11180 (WP_243733563.1, 353 aa)
  IMP + NAD(+) + H2O = XMP + NADH + H(+)
- GuaA1, GMP synthase, glutamine amidotransferase domain (COG0518; EC 6.3.5.2): C0V70_RS04755 (WP_102242723.1, 248 aa), C0V70_RS06980 (WP_102243149.1, 518 aa)
  XMP + L-glutamine + ATP + H2O = GMP + L-glutamate + AMP + diphosphate + 2 H(+)
- GuaA2, GMP synthase, PP-ATPase domain/subunit (COG0519; EC 6.3.5.2): C0V70_RS06980 (WP_102243149.1, 518 aa)
  XMP + L-glutamine + ATP + H2O = GMP + L-glutamate + AMP + diphosphate + 2 H(+)
Not found in this genome: PurT (COG0027), PurU (COG0788), PurS (COG1828), PurP (COG1759), PurO (COG3363)
